RNA processing > RNA surveillance > exosome complex > associated co-factor activities > Nuclear Exosome Targeting (NEXT) activation complex
Aquilegia oxysepala, MapMan bin assignment (PLAZA 5.0)

Identifier: 16.4.1.2.3
Parent bin: RNA processing > RNA surveillance > exosome complex > associated co-factor activities
Child terms with annotated genes: RNA processing > RNA surveillance > exosome complex > associated co-factor activities > Nuclear Exosome Targeting (NEXT) activation complex > RNA helicase component MTR4/HEN2 (2); RNA processing > RNA surveillance > exosome complex > associated co-factor activities > Nuclear Exosome Targeting (NEXT) activation complex > component RBM7 (1); RNA processing > RNA surveillance > exosome complex > associated co-factor activities > Nuclear Exosome Targeting (NEXT) activation complex > component ZCCHC8 (1)

RNA processing > RNA surveillance > exosome complex > associated co-factor activities > Nuclear Exosome Targeting (NEXT) activation complex > RNA helicase component MTR4/HEN2 (2):
Aqoxy2G00826, Aqoxy7G02671

RNA processing > RNA surveillance > exosome complex > associated co-factor activities > Nuclear Exosome Targeting (NEXT) activation complex > component RBM7 (1):
Aqoxy5G01863

RNA processing > RNA surveillance > exosome complex > associated co-factor activities > Nuclear Exosome Targeting (NEXT) activation complex > component ZCCHC8 (1):
Aqoxy3G00424
